Inflorescence development

Organism: Quercus lobata
Source: Plant Reactome R-QLO-8934088; GO: inflorescence development (GO:0010229)

Inferred computationally, by protein orthology, from the curated rice pathway; names of forms and residue numbers follow that pathway's proteins.

Parent pathway: Reproductive structure development
Sub-pathways:
- Long day regulated expression of florigens
- Short day regulated expression of florigens
- Transition from vegetative to reproductive shoot apical meristem

Genes (sub-pathways included) (30): ATX2, COL2, LOC115959614, LOC115964504, LOC115967238, LOC115971668, LOC115973147, LOC115973181, LOC115974159, LOC115976640, LOC115976923, LOC115977436, LOC115980110, LOC115988712, LOC115989804, LOC115992664, LOC115992679, LOC115993774, QL01p054864, QL07p040656, QL07p045433, QL07p045626, QL08p030433, QL08p057127, QL08p057307, QL09p027767, QL10p041431, QL12p009231, QL93p0331_0105, VRN5